Prephenate biosynthesis in Botryosphaeria dothidea

Class: Metabolic intermediate biosynthesis. Proteins placed by automatic annotation (unreviewed entries).

Sub-pathway: prephenate from chorismate
Step 1 of 1: chorismate mutase (EC 5.4.99.5). Genes: GTA08_BOTSDO11780 (A0A8H4J606)
  chorismate = prephenate [RHEA:13897]
